Target: A6KUK6
Organism: Rattus norvegicus (translated from human by orthology)
Identifier: A6KUK6

Regulation collected from pathway and interaction resources:
1. A6J4J4 acts on A6KUK6 [SPIKE; PMID 17525332]
2. Signalling regulators without a cited paper, each acts on A6KUK6: Cdk2 [HPRD, PhosphoSite, iPTMnet, phosphoELM]
3. A0A0G2JSI8 regulates transcription of A6KUK6 [HTRIdb; PMID 20610535]
4. Foxp3 regulates transcription of A6KUK6 [HTRIdb; PMID 20554955]
5. Binding partners, no direction known: Rbbp4 [HINT, Lit-BM-17; PMID 25601084, 22720776]